Carbohydrate metabolism > fermentation
Cenchrus purpureus, MapMan bin assignment (PLAZA 5.0)

Identifier: 3.11
Parent bin: Carbohydrate metabolism
Child terms with annotated genes: Carbohydrate metabolism > fermentation > acetic acid biosynthesis (7); Carbohydrate metabolism > fermentation > lactic acid fermentation (4)

Carbohydrate metabolism > fermentation > acetic acid biosynthesis (7):
GWHGAORA011673, GWHGAORA011674, GWHGAORA016579, GWHGAORA025140, GWHGAORA042352, GWHGAORA042353, GWHGAORA056666

Carbohydrate metabolism > fermentation > lactic acid fermentation (4):
- GWHGAORA014848
- GWHGAORA057923
- GWHGAORA057926
- GWHGAORA014849
